A KEGG organism pathway
Organism: Vitreoscilla stercoraria (Prokaryotes > Bacteria > Betaproteobacteria > Vitreoscilla)
Projected from a reference pathway through KEGG orthologs, so not all of it need apply to this organism.

Interactions and regulation (reference wiring, genes placed by orthology):
* LVJ81_01775 [acrA]/LVJ81_07910 [acrA] binds LVJ81_01780 [acrB].
* The complex of LVJ81_01775 [acrA]/LVJ81_07910 [acrA] + LVJ81_01780 [acrB] binds LVJ81_08890 [tolC].
* lpxA activates KDO2-lipid A.

Genes:
* LVJ81_03300: N-acetylmuramoyl-L-alanine amidase [K01448; EC 3.5.1.28]
* LVJ81_06125: N-acetylmuramoyl-L-alanine amidase [K01448; EC 3.5.1.28]
* LVJ81_11960: L,D-transpeptidase [K19236]
* LVJ81_02120: DegQ family serine endoprotease [K04771; EC 3.4.21.107]
* LVJ81_10785: thiol:disulfide interchange protein DsbA/DsbL [K03673; EC 1.8.4.15]
* LVJ81_03200: peptidyl-prolyl cis-trans isomerase [K03767; EC 5.2.1.8]
* LVJ81_01775: efflux RND transporter periplasmic adaptor subunit [K03585]
* LVJ81_07910: efflux RND transporter periplasmic adaptor subunit [K03585]
* LVJ81_01780: efflux RND transporter permease subunit [K18138]
* LVJ81_08890: TolC family outer membrane protein [K12340]
* lpxA (LVJ81_11000): acyl-ACP--UDP-N-acetylglucosamine O-acyltransferase [K00677; EC 2.3.1.129]

This pathway is Cationic antimicrobial peptide (CAMP) resistance - Vitreoscilla stercoraria.
KEGG pathway vst01503
Class: Human Diseases > Drug resistance: antimicrobial

Cationic antimicrobial peptides (CAMPs) play an important role in host defense against microbial infection and are key components of the innate immune response. These are found among all classes of life ranging from prokaryotes to humans. In addition to the natural peptides, thousands of synthetic variants have been produced. CAMPs weaken the integrity of the bacterial inner and outer membranes and subsequently kill bacterial cells. On the other hand, bacteria have developed a number of mechanisms against CAMPs. These resistance mechanisms include decreased affinity to CAMPs by substitution of anionic cell surface constituents with cationic molecules; biosynthesis and crosslinking of cell envelope components; external trapping mechanisms that bind or neutralize the CAMPs by direct secretion of proteins, or the release of CAMPs binding molecules from the host cell surface; membrane efflux pumps; and production of peptidases.
